Organism: Homo sapiens
Evidence: text mining, prediction, high-throughput screens or automatic expansion of pathway diagrams; not curated as such by hand

Text-mined or predicted regulation:
- Transcription factors without a cited paper, each regulates transcription of [this gene product]: CTCF, EGR1, ETS1, ZNF263 [PAZAR, DoRothEA confidence D]

Target: IGLV4-3
Identifier: A0A075B6K6
Protein name: Immunoglobulin lambda variable 4-3